EMBL GEMs Tropicimonas isoalkanivorans DSM 19548: Cell Envelope Biosynthesis
Organism: Tropicimonas isoalkanivorans DSM 19548
124 reactions and 49 genes.
The model file names no subsystems; reactions are grouped by the subsystem or pathway that their identifiers have in BiGG, VMH, KEGG or MetaCyc, so a group may be only a fragment of its pathway.

1. 3-oxoacyl-[acyl-carrier-protein] reductase (n-C4:0) (3OAR40), EC 1.1.1.100
   Acetoacetyl-ACP + H+ + NADPH <-> (3R)-3-Hydroxyacyl-[acyl-carrier protein] + NADP+  (cytosol)
   Genes: WP_093358570.1 or WP_093359413.1 or WP_093360329.1 or WP_093361857.1 or WP_093361950.1 or WP_093362691.1

2. 3-hydroxyacyl-[acyl-carrier-protein] dehydratase (n-C4:0) (3HAD40), EC 4.2.1.58
   (3R)-3-Hydroxyacyl-[acyl-carrier protein] -> But-2-enoyl-[acyl-carrier protein] + H2O  (cytosol)
   Genes: WP_093360427.1 or WP_093360893.1

3. Enoyl-[acyl-carrier-protein] reductase (NADH) (n-C4:0) (EAR40x), EC 2.3.1.-
   But-2-enoyl-[acyl-carrier protein] + H+ + NADH -> Butyryl-ACP (n-C4:0ACP) + NAD+  (cytosol)
   Genes: WP_093359100.1 or WP_093360299.1 or WP_093360425.1

4. 3-oxoacyl-[acyl-carrier-protein] synthase (n-C6:0) (3OAS60), EC 2.3.1.86
   Butyryl-ACP (n-C4:0ACP) + H+ + Malonyl-[acyl-carrier protein] -> 3-Oxohexanoyl-[acyl-carrier protein] + Acyl carrier protein + CO2  (cytosol)
   Genes: WP_093359050.1 or WP_093359255.1 or WP_093360378.1 or WP_093360426.1

5. 3-oxoacyl-[acyl-carrier-protein] reductase (n-C6:0) (3OAR60), EC 2.3.1.86
   3-Oxohexanoyl-[acyl-carrier protein] + H+ + NADPH <-> (R)-3-Hydroxyhexanoyl-[acyl-carrier protein] + NADP+  (cytosol)
   Genes: WP_093358570.1 or WP_093359413.1 or WP_093360329.1 or WP_093361857.1 or WP_093361950.1 or WP_093362691.1

6. 3-hydroxyacyl-[acyl-carrier-protein] dehydratase (n-C6:0) (3HAD60), EC 4.2.1.59
   (R)-3-Hydroxyhexanoyl-[acyl-carrier protein] -> H2O + Trans-Hex-2-enoyl-[acyl-carrier protein]  (cytosol)
   Genes: WP_093360427.1 or WP_093360893.1

7. Enoyl-[acyl-carrier-protein] reductase (NADH) (n-C6:0) (EAR60x), EC 2.3.1.-
   H+ + NADH + Trans-Hex-2-enoyl-[acyl-carrier protein] -> Hexanoyl-ACP (n-C6:0ACP) + NAD+  (cytosol)
   Genes: WP_093359100.1 or WP_093360299.1 or WP_093360425.1

8. 3-oxoacyl-[acyl-carrier-protein] synthase (n-C8:0) (3OAS80), EC 2.3.1.86
   H+ + Hexanoyl-ACP (n-C6:0ACP) + Malonyl-[acyl-carrier protein] -> 3-Oxooctanoyl-[acyl-carrier protein] + Acyl carrier protein + CO2  (cytosol)
   Genes: WP_093359050.1 or WP_093359255.1 or WP_093360378.1 or WP_093360426.1

9. 3-oxoacyl-[acyl-carrier-protein] reductase (n-C8:0) (3OAR80), EC 2.3.1.86
   3-Oxooctanoyl-[acyl-carrier protein] + H+ + NADPH <-> (R)-3-Hydroxyoctanoyl-[acyl-carrier protein] + NADP+  (cytosol)
   Genes: WP_093358570.1 or WP_093359413.1 or WP_093360329.1 or WP_093361857.1 or WP_093361950.1 or WP_093362691.1

10. 3-hydroxyacyl-[acyl-carrier-protein] dehydratase (n-C8:0) (3HAD80), EC 4.2.1.59
   (R)-3-Hydroxyoctanoyl-[acyl-carrier protein] -> H2O + Trans-Oct-2-enoyl-[acyl-carrier protein]  (cytosol)
   Genes: WP_093360427.1 or WP_093360893.1

11. Enoyl-[acyl-carrier-protein] reductase (NADH) (n-C8:0) (EAR80x), EC 2.3.1.-
   H+ + NADH + Trans-Oct-2-enoyl-[acyl-carrier protein] -> NAD+ + Octanoyl-ACP (n-C8:0ACP)  (cytosol)
   Genes: WP_093359100.1 or WP_093360299.1 or WP_093360425.1

12. 3-oxoacyl-[acyl-carrier-protein] synthase (n-C10:0) (3OAS100), EC 2.3.1.86
   H+ + Malonyl-[acyl-carrier protein] + Octanoyl-ACP (n-C8:0ACP) -> 3-Oxodecanoyl-[acyl-carrier protein] + Acyl carrier protein + CO2  (cytosol)
   Genes: WP_093359050.1 or WP_093359255.1 or WP_093360378.1 or WP_093360426.1

13. 3-oxoacyl-[acyl-carrier-protein] reductase (n-C10:0) (3OAR100), EC 2.3.1.86
   3-Oxodecanoyl-[acyl-carrier protein] + H+ + NADPH <-> (R)-3-Hydroxydecanoyl-[acyl-carrier protein] + NADP+  (cytosol)
   Genes: WP_093358570.1 or WP_093359413.1 or WP_093360329.1 or WP_093361857.1 or WP_093361950.1 or WP_093362691.1

14. 3-hydroxyacyl-[acyl-carrier-protein] dehydratase (n-C10:0) (3HAD100), EC 4.2.1.59
   (R)-3-Hydroxydecanoyl-[acyl-carrier protein] -> H2O + Trans-Dec-2-enoyl-[acyl-carrier protein]  (cytosol)
   Genes: WP_093360427.1 or WP_093360893.1

15. Enoyl-[acyl-carrier-protein] reductase (NADH) (n-C10:0) (EAR100x), EC 2.3.1.-
   H+ + NADH + Trans-Dec-2-enoyl-[acyl-carrier protein] -> Decanoyl-ACP (n-C10:0ACP) + NAD+  (cytosol)
   Genes: WP_093359100.1 or WP_093360299.1 or WP_093360425.1

16. 3-oxoacyl-[acyl-carrier-protein] synthase (n-C12:0) (3OAS120), EC 2.3.1.86
   Decanoyl-ACP (n-C10:0ACP) + H+ + Malonyl-[acyl-carrier protein] -> 3-Oxododecanoyl-[acyl-carrier protein] + Acyl carrier protein + CO2  (cytosol)
   Genes: WP_093359050.1 or WP_093359255.1 or WP_093360378.1 or WP_093360426.1

17. 3-oxoacyl-[acyl-carrier-protein] reductase (n-C12:0) (3OAR120), EC 2.3.1.86
   3-Oxododecanoyl-[acyl-carrier protein] + H+ + NADPH <-> (R)-3-Hydroxydodecanoyl-[acyl-carrier protein] + NADP+  (cytosol)
   Genes: WP_093358570.1 or WP_093359413.1 or WP_093360329.1 or WP_093361857.1 or WP_093361950.1 or WP_093362691.1

18. 3-hydroxyacyl-[acyl-carrier-protein] dehydratase (n-C12:0) (3HAD120), EC 4.2.1.59
   (R)-3-Hydroxydodecanoyl-[acyl-carrier protein] -> H2O + Trans-Dodec-2-enoyl-[acyl-carrier protein]  (cytosol)
   Genes: WP_093360427.1 or WP_093360893.1

19. Enoyl-[acyl-carrier-protein] reductase (NADH) (n-C12:0) (EAR120x), EC 2.3.1.-
   H+ + NADH + Trans-Dodec-2-enoyl-[acyl-carrier protein] -> Dodecanoyl-ACP (n-C12:0ACP) + NAD+  (cytosol)
   Genes: WP_093359100.1 or WP_093360299.1 or WP_093360425.1

20. 3-oxoacyl-[acyl-carrier-protein] synthase (n-C14:0) (3OAS140), EC 2.3.1.86
   Dodecanoyl-ACP (n-C12:0ACP) + H+ + Malonyl-[acyl-carrier protein] -> 3-Oxotetradecanoyl-[acyl-carrier protein] + Acyl carrier protein + CO2  (cytosol)
   Genes: WP_093359050.1 or WP_093359255.1 or WP_093360378.1 or WP_093360426.1

21. 3-oxoacyl-[acyl-carrier-protein] reductase (n-C14:0) (3OAR140), EC 2.3.1.86
   3-Oxotetradecanoyl-[acyl-carrier protein] + H+ + NADPH <-> (R)-3-Hydroxytetradecanoyl-[acyl-carrier protein] + NADP+  (cytosol)
   Genes: WP_093358570.1 or WP_093359413.1 or WP_093360329.1 or WP_093361857.1 or WP_093361950.1 or WP_093362691.1

22. 3-hydroxyacyl-[acyl-carrier-protein] dehydratase (n-C14:0) (3HAD140), EC 4.2.1.59
   (R)-3-Hydroxytetradecanoyl-[acyl-carrier protein] -> H2O + Trans-Tetradec-2-enoyl-[acyl-carrier protein]  (cytosol)
   Genes: WP_093360427.1 or WP_093360893.1

23. Enoyl-[acyl-carrier-protein] reductase (NADH) (n-C14:0) (EAR140x), EC 2.3.1.-
   H+ + NADH + Trans-Tetradec-2-enoyl-[acyl-carrier protein] -> Myristoyl-ACP (n-C14:0ACP) + NAD+  (cytosol)
   Genes: WP_093359100.1 or WP_093360299.1 or WP_093360425.1

24. 3-oxoacyl-[acyl-carrier-protein] synthase (n-C16:0) (3OAS160), EC 2.3.1.86
   H+ + Malonyl-[acyl-carrier protein] + Myristoyl-ACP (n-C14:0ACP) -> 3-Oxohexadecanoyl-[acyl-carrier protein] + Acyl carrier protein + CO2  (cytosol)
   Genes: WP_093359050.1 or WP_093359255.1 or WP_093360378.1 or WP_093360426.1

25. 3-oxoacyl-[acyl-carrier-protein] reductase (n-C16:0) (3OAR160), EC 2.3.1.86
   3-Oxohexadecanoyl-[acyl-carrier protein] + H+ + NADPH <-> R-3-hydroxypalmitoyl-[acyl-carrier protein] + NADP+  (cytosol)
   Genes: WP_093358570.1 or WP_093359413.1 or WP_093360329.1 or WP_093361857.1 or WP_093361950.1 or WP_093362691.1

26. 3-hydroxyacyl-[acyl-carrier-protein] dehydratase (n-C16:0) (3HAD160), EC 4.2.1.59
   R-3-hydroxypalmitoyl-[acyl-carrier protein] -> H2O + Trans-Hexadec-2-enoyl-[acyl-carrier protein]  (cytosol)
   Genes: WP_093360427.1 or WP_093360893.1

27. Enoyl-[acyl-carrier-protein] reductase (NADH) (n-C16:0) (EAR160x), EC 1.3.1.9
   H+ + NADH + Trans-Hexadec-2-enoyl-[acyl-carrier protein] -> NAD+ + Palmitoyl-ACP (n-C16:0ACP)  (cytosol)
   Genes: WP_093359100.1 or WP_093360299.1 or WP_093360425.1

28. 3-oxoacyl-[acyl-carrier-protein] synthase (n-C18:0) (3OAS180), EC 2.3.1.41
   H+ + Malonyl-[acyl-carrier protein] + Palmitoyl-ACP (n-C16:0ACP) -> 3-Oxooctadecanoyl-[acyl-carrier protein] + Acyl carrier protein + CO2  (cytosol)
   Genes: WP_093359050.1 or WP_093359255.1 or WP_093360378.1 or WP_093360426.1

29. 3-oxoacyl-[acyl-carrier-protein] reductase (n-C18:0) (3OAR180), EC 1.1.1.100
   3-Oxooctadecanoyl-[acyl-carrier protein] + H+ + NADPH <-> (R)-3-Hydroxyoctadecanoyl-[acyl-carrier protein] + NADP+  (cytosol)
   Genes: WP_093358570.1 or WP_093359413.1 or WP_093360329.1 or WP_093361857.1 or WP_093361950.1 or WP_093362691.1

30. 3-hydroxyacyl-[acyl-carrier-protein] dehydratase (n-C18:0) (3HAD180), EC 4.2.1.61
   (R)-3-Hydroxyoctadecanoyl-[acyl-carrier protein] -> H2O + Trans-octadec-2-enoyl-[acyl-carrier protein]  (cytosol)
   Genes: WP_093360427.1 or WP_093360893.1

31. Enoyl-[acyl-carrier-protein] reductase (NADH) (n-C18:0) (EAR180x), EC 1.3.1.9
   H+ + NADH + Trans-octadec-2-enoyl-[acyl-carrier protein] -> NAD+ + Octadecanoyl-ACP (n-C18:0ACP)  (cytosol)
   Genes: WP_093359100.1 or WP_093360299.1 or WP_093360425.1

32. Enoyl-[acyl-carrier-protein] reductase (NADPH) (n-C18:0) (EAR180y), EC 1.3.1.10
   H+ + NADPH + Trans-octadec-2-enoyl-[acyl-carrier protein] -> NADP+ + Octadecanoyl-ACP (n-C18:0ACP)  (cytosol)
   Genes: WP_093359100.1 or WP_093360425.1

33. Acyl-[acyl-carrier-protein] synthetase (n-C14:0) (AACPS1), EC 6.2.1.20
   Acyl carrier protein + ATP + Tetradecanoate (n-C14:0) -> AMP + Myristoyl-ACP (n-C14:0ACP) + Diphosphate  (cytosol)
   Genes: WP_093360695.1

34. Acyl-[acyl-carrier-protein] synthetase  (n-C14:1) (AACPS2), EC 6.2.1.20
   Acyl carrier protein + ATP + Tetradecenoate (n-C14:1) -> AMP + Diphosphate + Cis-tetradec-7-enoyl-[acyl-carrier protein] (n-C14:1)  (cytosol)
   Genes: WP_093360695.1

35. 3-oxoacyl-[acyl-carrier-protein] synthase (n-C16:1) (3OAS161), EC 2.3.1.41
   H+ + Malonyl-[acyl-carrier protein] + Cis-tetradec-7-enoyl-[acyl-carrier protein] (n-C14:1) -> 3-oxo-cis-palm-9-eoyl-[acyl-carrier protein] + Acyl carrier protein + CO2  (cytosol)
   Genes: WP_093359050.1 or WP_093359255.1 or WP_093360378.1 or WP_093360426.1

36. 3-oxoacyl-[acyl-carrier-protein] reductase (n-C16:1) (3OAR161), EC 1.1.1.100
   3-oxo-cis-palm-9-eoyl-[acyl-carrier protein] + H+ + NADPH -> (R)-3-hydroxy-cis-palm-9-eoyl-[acyl-carrier protein] + NADP+  (cytosol)
   Genes: WP_093358570.1 or WP_093359413.1 or WP_093360329.1 or WP_093361857.1 or WP_093361950.1 or WP_093362691.1

37. 3-hydroxyacyl-[acyl-carrier-protein] dehydratase (n-C16:1) (3HAD161), EC 4.2.1.61
   (R)-3-hydroxy-cis-palm-9-eoyl-[acyl-carrier protein] -> H2O + Trans-3-cis-9-palmitoleoyl-[acyl-carrier protein]  (cytosol)
   Genes: WP_093360427.1 or WP_093360893.1

38. Enoyl-[acyl-carrier-protein] reductase (NADH) (n-C16:1) (EAR161x), EC 1.3.1.9
   H+ + NADH + Trans-3-cis-9-palmitoleoyl-[acyl-carrier protein] -> Cis-hexadec-9-enoyl-[acyl-carrier protein] (n-C16:1) + NAD+  (cytosol)
   Genes: WP_093359100.1 or WP_093360299.1 or WP_093360425.1

39. 3-oxoacyl-[acyl-carrier-protein] synthase (n-C18:1) (3OAS181), EC 2.3.1.179
   H+ + Cis-hexadec-9-enoyl-[acyl-carrier protein] (n-C16:1) + Malonyl-[acyl-carrier protein] -> 3-oxo-cis-vacc-11-enoyl-[acyl-carrier protein] + Acyl carrier protein + CO2  (cytosol)
   Genes: WP_093359050.1 or WP_093359255.1 or WP_093360378.1 or WP_093360426.1

40. 3-oxoacyl-[acyl-carrier-protein] reductase (n-C18:1) (3OAR181), EC 1.1.1.100
   3-oxo-cis-vacc-11-enoyl-[acyl-carrier protein] + H+ + NADPH -> (R)-3-hydroxy-cis-vacc-11-enoyl-[acyl-carrier protein] + NADP+  (cytosol)
   Genes: WP_093358570.1 or WP_093359413.1 or WP_093360329.1 or WP_093361857.1 or WP_093361950.1 or WP_093362691.1

41. 3-hydroxyacyl-[acyl-carrier-protein] dehydratase (n-C18:1) (3HAD181), EC 4.2.1.61
   (R)-3-hydroxy-cis-vacc-11-enoyl-[acyl-carrier protein] -> H2O + Trans-3-cis-11-vacceoyl-[acyl-carrier protein]  (cytosol)
   Genes: WP_093360427.1 or WP_093360893.1

42. Enoyl-[acyl-carrier-protein] reductase (NADH) (n-C18:1) (EAR181x), EC 1.3.1.9
   H+ + NADH + Trans-3-cis-11-vacceoyl-[acyl-carrier protein] -> NAD+ + Cis-octadec-11-enoyl-[acyl-carrier protein] (n-C18:1)  (cytosol)
   Genes: WP_093359100.1 or WP_093360299.1 or WP_093360425.1

43. Enoyl-[acyl-carrier-protein] reductase (NADPH) (n-C18:1) (EAR181y), EC 1.3.1.10
   H+ + NADPH + Trans-3-cis-11-vacceoyl-[acyl-carrier protein] -> NADP+ + Cis-octadec-11-enoyl-[acyl-carrier protein] (n-C18:1)  (cytosol)
   Genes: WP_093359100.1 or WP_093360425.1

44. Acyl-[acyl-carrier-protein] synthetase  (n-C16:0) (AACPS3), EC 6.2.1.20
   Acyl carrier protein + ATP + Hexadecanoate (n-C16:0) -> AMP + Palmitoyl-ACP (n-C16:0ACP) + Diphosphate  (cytosol)
   Genes: WP_093360695.1

45. Acyl-[acyl-carrier-protein] synthetase  (n-C16:1) (AACPS4)
   Acyl carrier protein + ATP + Hexadecenoate (n-C16:1) -> AMP + Cis-hexadec-9-enoyl-[acyl-carrier protein] (n-C16:1) + Diphosphate  (cytosol)
   Genes: WP_093360695.1

46. Acyl-[acyl-carrier-protein] synthetase  (n-C18:1) (AACPS5)
   Acyl carrier protein + ATP + Octadecenoate (n-C18:1) -> AMP + Cis-octadec-11-enoyl-[acyl-carrier protein] (n-C18:1) + Diphosphate  (cytosol)
   Genes: WP_093360695.1

47. Acyl-[acyl-carrier-protein] synthetase  (n-C18:0) (AACPS6), EC 6.2.1.20
   Acyl carrier protein + ATP + Octadecanoate (n-C18:0) -> AMP + Octadecanoyl-ACP (n-C18:0ACP) + Diphosphate  (cytosol)
   Genes: WP_093360695.1

48. Acyl-[acyl-carrier-protein] synthetase  (n-C12:0) (AACPS7), EC 6.2.1.
   Acyl carrier protein + ATP + Dodecanoate (n-C12:0) -> AMP + Dodecanoyl-ACP (n-C12:0ACP) + Diphosphate  (cytosol)
   Genes: WP_093360695.1

49. Acyl-[acyl-carrier-protein] synthetase  (n-C8:0) (AACPS9), EC 6.2.1.
   Acyl carrier protein + ATP + Octanoate (n-C8:0) -> AMP + Octanoyl-ACP (n-C8:0ACP) + Diphosphate  (cytosol)
   Genes: WP_093360695.1

50. Enoyl-[acyl-carrier-protein] reductase (NADPH) (n-C16:1) (EAR161y), EC 1.3.1.10
   H+ + NADPH + Trans-3-cis-9-palmitoleoyl-[acyl-carrier protein] -> Cis-hexadec-9-enoyl-[acyl-carrier protein] (n-C16:1) + NADP+  (cytosol)
   Genes: WP_093359100.1 or WP_093360425.1

51. Enoyl-[acyl-carrier-protein] reductase (NADPH) (n-C16:0) (EAR160y), EC 1.3.1.10
   H+ + NADPH + Trans-Hexadec-2-enoyl-[acyl-carrier protein] -> NADP+ + Palmitoyl-ACP (n-C16:0ACP)  (cytosol)
   Genes: WP_093359100.1 or WP_093360425.1

52. Enoyl-[acyl-carrier-protein] reductase (NADPH) (n-C14:0) (EAR140y), EC 2.3.1.86
   H+ + NADPH + Trans-Tetradec-2-enoyl-[acyl-carrier protein] -> Myristoyl-ACP (n-C14:0ACP) + NADP+  (cytosol)
   Genes: WP_093359100.1 or WP_093360425.1

53. Enoyl-[acyl-carrier-protein] reductase (NADPH) (n-C12:0) (EAR120y), EC 2.3.1.86
   H+ + NADPH + Trans-Dodec-2-enoyl-[acyl-carrier protein] -> Dodecanoyl-ACP (n-C12:0ACP) + NADP+  (cytosol)
   Genes: WP_093359100.1 or WP_093360425.1

54. Enoyl-[acyl-carrier-protein] reductase (NADPH) (n-C10:0) (EAR100y), EC 2.3.1.86
   H+ + NADPH + Trans-Dec-2-enoyl-[acyl-carrier protein] -> Decanoyl-ACP (n-C10:0ACP) + NADP+  (cytosol)
   Genes: WP_093359100.1 or WP_093360425.1

55. Trans-2-decenoyl-ACP isomerase (T2DECAI)
   Trans-Dec-2-enoyl-[acyl-carrier protein] <-> Cis-dec-3-enoyl-[acyl-carrier protein] (n-C10:1)  (cytosol)
   Genes: WP_093360427.1 or WP_093360893.1

56. 3-oxoacyl-[acyl-carrier-protein] synthase (n-C12:1) (3OAS121), EC 2.3.1.41
   Cis-dec-3-enoyl-[acyl-carrier protein] (n-C10:1) + H+ + Malonyl-[acyl-carrier protein] -> 3-oxo-cis-dodec-5-enoyl-[acyl-carrier protein] + Acyl carrier protein + CO2  (cytosol)
   Genes: WP_093359050.1 or WP_093359255.1 or WP_093360378.1 or WP_093360426.1

57. 3-oxoacyl-[acyl-carrier-protein] reductase (n-C12:1) (3OAR121), EC 1.1.1.100
   3-oxo-cis-dodec-5-enoyl-[acyl-carrier protein] + H+ + NADPH -> (R)-3-hydroxy-cis-dodec-5-enoyl-[acyl-carrier protein] + NADP+  (cytosol)
   Genes: WP_093358570.1 or WP_093359413.1 or WP_093360329.1 or WP_093361857.1 or WP_093361950.1 or WP_093362691.1

58. 3-hydroxyacyl-[acyl-carrier-protein] dehydratase (n-C12:1) (3HAD121), EC 4.2.1.61
   (R)-3-hydroxy-cis-dodec-5-enoyl-[acyl-carrier protein] -> H2O + Trans-3-cis-5-dodecenoyl-[acyl-carrier protein]  (cytosol)
   Genes: WP_093360427.1 or WP_093360893.1

59. Enoyl-[acyl-carrier-protein] reductase (NADH) (n-C12:1) (EAR121x), EC 1.3.1.9
   H+ + NADH + Trans-3-cis-5-dodecenoyl-[acyl-carrier protein] -> Cis-dodec-5-enoyl-[acyl-carrier protein] (n-C12:1) + NAD+  (cytosol)
   Genes: WP_093359100.1 or WP_093360299.1 or WP_093360425.1

60. 3-oxoacyl-[acyl-carrier-protein] synthase (n-C14:1) (3OAS141), EC 2.3.1.41
   Cis-dodec-5-enoyl-[acyl-carrier protein] (n-C12:1) + H+ + Malonyl-[acyl-carrier protein] -> 3-oxo-cis-myristol-7-eoyl-[acyl-carrier protein] + Acyl carrier protein + CO2  (cytosol)
   Genes: WP_093359050.1 or WP_093359255.1 or WP_093360378.1 or WP_093360426.1

61. 3-oxoacyl-[acyl-carrier-protein] reductase (n-C14:1) (3OAR141), EC 1.1.1.100
   3-oxo-cis-myristol-7-eoyl-[acyl-carrier protein] + H+ + NADPH -> (R)-3-hydroxy-cis-myristol-7-eoyl-[acyl-carrier protein] + NADP+  (cytosol)
   Genes: WP_093358570.1 or WP_093359413.1 or WP_093360329.1 or WP_093361857.1 or WP_093361950.1 or WP_093362691.1

62. 3-hydroxyacyl-[acyl-carrier-protein] dehydratase (n-C14:1) (3HAD141), EC 4.2.1.61
   (R)-3-hydroxy-cis-myristol-7-eoyl-[acyl-carrier protein] -> H2O + Trans-3-cis-7-myristoleoyl-[acyl-carrier protein]  (cytosol)
   Genes: WP_093360427.1 or WP_093360893.1

63. Enoyl-[acyl-carrier-protein] reductase (NADH) (n-C14:1) (EAR141x), EC 1.3.1.9
   H+ + NADH + Trans-3-cis-7-myristoleoyl-[acyl-carrier protein] -> NAD+ + Cis-tetradec-7-enoyl-[acyl-carrier protein] (n-C14:1)  (cytosol)
   Genes: WP_093359100.1 or WP_093360299.1 or WP_093360425.1

64. Enoyl-[acyl-carrier-protein] reductase (NADPH) (n-C14:1) (EAR141y), EC 1.3.1.10
   H+ + NADPH + Trans-3-cis-7-myristoleoyl-[acyl-carrier protein] -> NADP+ + Cis-tetradec-7-enoyl-[acyl-carrier protein] (n-C14:1)  (cytosol)
   Genes: WP_093359100.1 or WP_093360425.1

65. Enoyl-[acyl-carrier-protein] reductase (NADPH) (n-C12:1) (EAR121y), EC 1.3.1.10
   H+ + NADPH + Trans-3-cis-5-dodecenoyl-[acyl-carrier protein] -> Cis-dodec-5-enoyl-[acyl-carrier protein] (n-C12:1) + NADP+  (cytosol)
   Genes: WP_093359100.1 or WP_093360425.1

66. Enoyl-[acyl-carrier-protein] reductase (NADPH) (n-C8:0) (EAR80y), EC 2.3.1.86
   H+ + NADPH + Trans-Oct-2-enoyl-[acyl-carrier protein] -> NADP+ + Octanoyl-ACP (n-C8:0ACP)  (cytosol)
   Genes: WP_093359100.1 or WP_093360425.1

67. Enoyl-[acyl-carrier-protein] reductase (NADPH) (n-C6:0) (EAR60y), EC 2.3.1.86
   H+ + NADPH + Trans-Hex-2-enoyl-[acyl-carrier protein] -> Hexanoyl-ACP (n-C6:0ACP) + NADP+  (cytosol)
   Genes: WP_093359100.1 or WP_093360425.1

68. Enoyl-[acyl-carrier-protein] reductase (NADPH) (n-C4:0) (EAR40y), EC 2.3.1.86
   But-2-enoyl-[acyl-carrier protein] + H+ + NADPH -> Butyryl-ACP (n-C4:0ACP) + NADP+  (cytosol)
   Genes: WP_093359100.1 or WP_093360425.1

69. D-alanine-D-alanine ligase (reversible) (ALAALAr), EC 6.3.2.4
   2 D-Alanine + ATP <-> ADP + D-Alanyl-D-alanine + H+ + Phosphate  (cytosol)
   Genes: WP_093359765.1

70. UDP-N-acetylmuramoyl-L-alanyl-D-glutamyl-meso-2,6-diaminopimeloyl-D-alanyl-D-alanine synthetase (UGMDDS), EC 6.3.2.10
   D-Alanyl-D-alanine + ATP + UDP-N-acetylmuramoyl-L-alanyl-D-gamma-glutamyl-meso-2,6-diaminopimelate -> ADP + H+ + Phosphate + UDP-N-acetylmuramoyl-L-alanyl-D-glutamyl-meso-2,6-diaminopimeloyl-D-alanyl-D-alanine  (cytosol)
   Genes: WP_093359774.1

71. Phospho-N-acetylmuramoyl-pentapeptide-transferase (meso-2,6-diaminopimelate) (PAPPT3), EC 2.7.8.13
   Undecaprenyl phosphate + UDP-N-acetylmuramoyl-L-alanyl-D-glutamyl-meso-2,6-diaminopimeloyl-D-alanyl-D-alanine -> Undecaprenyl-diphospho-N-acetylmuramoyl-L-alanyl-D-glutamyl-meso-2,6-diaminopimeloyl-D-alanyl-D-alanine + UMP  (cytosol)
   Genes: WP_093359773.1

72. UDP-N-acetylglucosamine-N-acetylmuramyl-(pentapeptide)pyrophosphoryl-undecaprenol N-acetylglucosamine transferase (UAGPT3), EC 2.4.1.227
   UDP-N-acetyl-D-glucosamine + Undecaprenyl-diphospho-N-acetylmuramoyl-L-alanyl-D-glutamyl-meso-2,6-diaminopimeloyl-D-alanyl-D-alanine -> H+ + Undecaprenyl-diphospho-N-acetylmuramoyl-(N-acetylglucosamine)-L-ala-D-glu-meso-2,6-diaminopimeloyl-D-ala-D-ala + UDP  (cytosol)
   Genes: WP_093359770.1

73. Fatty-acid-CoA ligase (decanoate transport via vectoral Co-A coupling) (FACOAL100t2pp)
   ATP [cytosol] + CoA [cytosol] + Decanoate (n-C10:0) [periplasm] + H+ [periplasm] -> AMP [cytosol] + Decanoyl-CoA (n-C10:0CoA) [cytosol] + H+ [cytosol] + Diphosphate [cytosol]
   Genes: WP_093360242.1 or WP_093360302.1 or WP_093362966.1 or WP_093363083.1

74. Fatty-acid-CoA ligase (dodecanoate transport via vectoral Co-A coupling) (FACOAL120t2pp)
   ATP [cytosol] + CoA [cytosol] + Dodecanoate (n-C12:0) [periplasm] + H+ [periplasm] -> AMP [cytosol] + Dodecanoyl-CoA (n-C12:0CoA) [cytosol] + H+ [cytosol] + Diphosphate [cytosol]
   Genes: WP_093360242.1 or WP_093360302.1 or WP_093362966.1 or WP_093363083.1

75. Fatty-acid-CoA ligase (tetradecanoate transport via vectoral Co-A coupling) (FACOAL140t2pp)
   ATP [cytosol] + CoA [cytosol] + H+ [periplasm] + Tetradecanoate (n-C14:0) [periplasm] -> AMP [cytosol] + H+ [cytosol] + Diphosphate [cytosol] + Tetradecanoyl-CoA (n-C14:0CoA) [cytosol]
   Genes: WP_093360242.1 or WP_093360302.1 or WP_093362966.1 or WP_093363083.1

76. Fatty-acid-CoA thioesterase (tetradecanoate) (FACOAE140), EC 3.1.2.2
   H2O + Tetradecanoyl-CoA (n-C14:0CoA) -> CoA + H+ + Tetradecanoate (n-C14:0)  (cytosol)
   Genes: WP_093362362.1

77. Fatty-acid-CoA ligase (tetradecenoate transport via vectoral Co-A coupling) (FACOAL141t2pp)
   ATP [cytosol] + CoA [cytosol] + H+ [periplasm] + Tetradecenoate (n-C14:1) [periplasm] -> AMP [cytosol] + H+ [cytosol] + Diphosphate [cytosol] + Tetradecenoyl-CoA (n-C14:1CoA) [cytosol]
   Genes: WP_093360242.1 or WP_093360302.1 or WP_093362966.1 or WP_093363083.1

78. Fatty-acid-CoA ligase (hexadecanoate transport via vectoral Co-A coupling) (FACOAL160t2pp)
   ATP [cytosol] + CoA [cytosol] + H+ [periplasm] + Hexadecanoate (n-C16:0) [periplasm] -> AMP [cytosol] + H+ [cytosol] + Palmitoyl-CoA (n-C16:0CoA) [cytosol] + Diphosphate [cytosol]
   Genes: WP_093360242.1 or WP_093360302.1 or WP_093362966.1 or WP_093363083.1

79. Fatty-acid-CoA thioesterase (hexadecanoate) (FACOAE160), EC 3.1.2.22
   H2O + Palmitoyl-CoA (n-C16:0CoA) -> CoA + H+ + Hexadecanoate (n-C16:0)  (cytosol)
   Genes: WP_093362362.1

80. Fatty-acid-CoA ligase (hexadecenoate transport via vectoral Co-A coupling) (FACOAL161t2pp)
   ATP [cytosol] + CoA [cytosol] + H+ [periplasm] + Hexadecenoate (n-C16:1) [periplasm] -> AMP [cytosol] + H+ [cytosol] + Hexadecenoyl-CoA (n-C16:1CoA) [cytosol] + Diphosphate [cytosol]
   Genes: WP_093360242.1 or WP_093360302.1 or WP_093362966.1 or WP_093363083.1

81. Fatty-acid-CoA thioesterase (hexadecenoate) (FACOAE161)
   H2O + Hexadecenoyl-CoA (n-C16:1CoA) -> CoA + H+ + Hexadecenoate (n-C16:1)  (cytosol)
   Genes: WP_093362362.1

82. Fatty-acid-CoA ligase (octadecanoate transport via vectoral Co-A coupling) (FACOAL180t2pp)
   ATP [cytosol] + CoA [cytosol] + H+ [periplasm] + Octadecanoate (n-C18:0) [periplasm] -> AMP [cytosol] + H+ [cytosol] + Diphosphate [cytosol] + Stearoyl-CoA (n-C18:0CoA) [cytosol]
   Genes: WP_093360242.1 or WP_093360302.1 or WP_093362966.1 or WP_093363083.1

83. Fatty-acid-CoA ligase (octadecenoate transport via vectoral Co-A coupling) (FACOAL181t2pp)
   ATP [cytosol] + CoA [cytosol] + H+ [periplasm] + Octadecenoate (n-C18:1) [periplasm] -> AMP [cytosol] + H+ [cytosol] + Octadecenoyl-CoA (n-C18:1CoA) [cytosol] + Diphosphate [cytosol]
   Genes: WP_093360242.1 or WP_093360302.1 or WP_093362966.1 or WP_093363083.1

84. Fatty-acid-CoA ligase (hexanoate transport via vectoral Co-A coupling) (FACOAL60t2pp)
   ATP [cytosol] + CoA [cytosol] + H+ [periplasm] + Hexanoate (n-C6:0) [periplasm] -> AMP [cytosol] + H+ [cytosol] + Hexanoyl-CoA (n-C6:0CoA) [cytosol] + Diphosphate [cytosol]
   Genes: WP_093360242.1 or WP_093360302.1 or WP_093362966.1 or WP_093363083.1

85. Fatty-acid-CoA ligase (octanoate transport via vectoral Co-A coupling) (FACOAL80t2pp)
   ATP [cytosol] + CoA [cytosol] + H+ [periplasm] + Octanoate (n-C8:0) [periplasm] -> AMP [cytosol] + H+ [cytosol] + Octanoyl-CoA (n-C8:0CoA) [cytosol] + Diphosphate [cytosol]
   Genes: WP_093360242.1 or WP_093360302.1 or WP_093362966.1 or WP_093363083.1

86. Fatty-acid-CoA thioesterase (octanoate) (FACOAE80)
   H2O + Octanoyl-CoA (n-C8:0CoA) -> CoA + H+ + Octanoate (n-C8:0)  (cytosol)

87. Glucosamine-1-phosphate N-acetyltransferase (G1PACT), EC 2.3.1.157
   Acetyl-CoA + D-Glucosamine 1-phosphate -> N-Acetyl-D-glucosamine 1-phosphate + CoA + H+  (cytosol)
   Genes: WP_093358753.1 or WP_093361376.1

88. UDP-N-acetylglucosamine diphosphorylase (UAGDP), EC 2.7.7.23
   N-Acetyl-D-glucosamine 1-phosphate + H+ + UTP -> Diphosphate + UDP-N-acetyl-D-glucosamine  (cytosol)
   Genes: WP_093358753.1 or WP_093361376.1

89. UDP-N-acetylglucosamine 1-carboxyvinyltransferase (UAGCVT), EC 2.5.1.7
   Phosphoenolpyruvate + UDP-N-acetyl-D-glucosamine -> Phosphate + UDP-N-acetyl-3-O-(1-carboxyvinyl)-D-glucosamine  (cytosol)
   Genes: WP_093361665.1

90. UDP-N-acetylenolpyruvoylglucosamine reductase (UAPGR), EC 1.3.1.98
   H+ + NADPH + UDP-N-acetyl-3-O-(1-carboxyvinyl)-D-glucosamine -> NADP+ + UDP-N-acetylmuramate  (cytosol)
   Genes: WP_093359766.1

91. UDP-N-acetylmuramoyl-L-alanine synthetase (UAMAS), EC 6.3.2.8
   L-Alanine + ATP + UDP-N-acetylmuramate -> ADP + H+ + Phosphate + UDP-N-acetylmuramoyl-L-alanine  (cytosol)
   Genes: WP_093359769.1

92. UDP-N-acetylmuramoyl-L-alanyl-D-glutamate synthetase (UAMAGS), EC 6.3.2.9
   ATP + D-Glutamate + UDP-N-acetylmuramoyl-L-alanine -> ADP + H+ + Phosphate + UDP-N-acetylmuramoyl-L-alanyl-D-glutamate  (cytosol)
   Genes: WP_093359772.1

93. UDP-N-acetylmuramoyl-L-alanyl-D-glutamyl-meso-2,6-diaminopimelate synthetase (UAAGDS), EC 6.3.2.13
   Meso-2,6-Diaminoheptanedioate + ATP + UDP-N-acetylmuramoyl-L-alanyl-D-glutamate -> ADP + H+ + Phosphate + UDP-N-acetylmuramoyl-L-alanyl-D-gamma-glutamyl-meso-2,6-diaminopimelate  (cytosol)
   Genes: WP_093359775.1

94. Alpha-D-glucose cytidylyltransferase (G1PCTYT), EC 2.7.7.33
   CTP + D-Glucose 1-phosphate + H+ <-> Diphosphate + CDP-glucose  (cytosol)
   Genes: WP_093362740.1

95. CDP glucose 4 6 dehydratase (CDPGLC46DH), EC 4.2.1.45
   CDP-glucose -> H2O + CDP-4-dehydro-6-deoxy-D-glucose  (cytosol)

96. CDP 4 dehydro 6 deoxyglucose reductase (CDP4D6DGLCRx)
   H+ + NADH + CDP-4-dehydro-6-deoxy-D-glucose -> H2O + NAD+ + CDP-4-dehydro-3-6-dideoxy-D-glucose  (cytosol)

97. CDP abequose synthase (CDPABEQS)
   H+ + NADH + CDP-4-dehydro-3-6-dideoxy-D-glucose -> NAD+ + CDP-abequose  (cytosol)

98. Abequosyl transferase (UDCPAT)
   CDP-abequose + Undecaprenyl diphosphate galactose-rhamnose-mannose -> CDP + H+ + Undecaprenyl diphosphate galactose-rhamnose-mannose-abequose  (cytosol)

99. O-antigen Acetyl-Transferase (OACT)
   Acetyl-CoA + Undecaprenyl diphosphate galactose-rhamnose-mannose-abequose -> CoA + Undecaprenyl diphosphate galactose-rhamnose-mannose-abequose-acetyl  (cytosol)

100. Glucose-1-phosphate thymidylyltransferase (G1PTT), EC 2.7.7.24
   DTTP + D-Glucose 1-phosphate + H+ -> DTDPglucose + Diphosphate  (cytosol)
   Genes: WP_093362740.1

101. DTDPglucose 4,6-dehydratase (TDPGDH), EC 4.2.1.46
   DTDPglucose -> DTDP-4-dehydro-6-deoxy-D-glucose + H2O  (cytosol)
   Genes: WP_093361117.1 or WP_093361133.1

102. DTDP-4-dehydrorhamnose 3,5-epimerase (TDPDRE), EC 5.1.3.13
   DTDP-4-dehydro-6-deoxy-D-glucose -> DTDP-4-dehydro-6-deoxy-L-mannose  (cytosol)

103. DTDP-4-dehydrorhamnose reductase (TDPDRR), EC 1.1.1.133
   DTDP-4-dehydro-6-deoxy-L-mannose + H+ + NADPH -> DTDP-L-rhamnose + NADP+  (cytosol)

104. Rhamnosyl transferase (UDCPRT)
   DTDP-L-rhamnose + Undecaprenyl diphosphate galactose -> DTDP + H+ + Undecaprenyl diphosphate galactose-rhamnose  (cytosol)

105. Mannosyl transferase (UDCPMT)
   GDP-D-mannose + Undecaprenyl diphosphate galactose-rhamnose -> GDP + H+ + Undecaprenyl diphosphate galactose-rhamnose-mannose  (cytosol)

106. UTP-glucose-1-phosphate uridylyltransferase (irreversible) (GALUi), EC 2.7.7.9
   D-Glucose 1-phosphate + H+ + UTP -> Diphosphate + UDPglucose  (cytosol)
   Genes: WP_093361492.1

107. UDPglucose 6-dehydrogenase (UDPGD), EC 1.1.1.22
   H2O + 2 NAD+ + UDPglucose -> 3 H+ + 2 NADH + UDP-D-glucuronate  (cytosol)
   Genes: WP_093361122.1

108. Glutamine-fructose-6-phosphate transaminase (GF6PTA), EC 2.6.1.16
   D-Fructose 6-phosphate + L-Glutamine -> D-Glucosamine 6-phosphate + L-Glutamate  (cytosol)
   Genes: WP_093358495.1 or WP_093358751.1 or WP_093362383.1

109. Phosphoglucosamine mutase (PGAMT), EC 5.4.2.10
   D-Glucosamine 1-phosphate <-> D-Glucosamine 6-phosphate  (cytosol)
   Genes: WP_093362049.1

110. Glutamate racemase (GLUR), EC 5.1.1.3
   D-Glutamate <-> L-Glutamate  (cytosol)
   Genes: WP_093359128.1

111. Murein D,D-carboxypeptidase (murein5px4p) (periplasm) (MDDCP1ex), EC 3.4.16.4
   H2O + Two disacharide linked murein units, pentapeptide crosslinked tetrapeptide (A2pm->D-ala) (middle of chain) -> D-Alanine + Two disacharide linked murein units, tetrapeptide corsslinked tetrapeptide (A2pm->D-ala) (middle of chain)  (extracellular space)
   Genes: WP_093361909.1

112. Murein D,D-carboxypeptidase (murein5px4px4p) (periplasm) (MDDCP2ex), EC 3.4.16.4
   H2O + Three disacharide linked murein units (pentapeptide crosslinked tetrapeptide (A2pm->D-ala) tetrapeptide corsslinked tetrapeptide (A2pm->D-ala)) (middle of chain) -> D-Alanine + Three disacharide linked murein units (tetrapeptide crosslinked tetrapeptide (A2pm->D-ala) & tetrapeptide corsslinked tetrapeptide (A2pm->D-ala)) (middle of chain)  (extracellular space)
   Genes: WP_093361909.1

113. Murein D,D-carboxypeptidase (murein5p5p) (periplasm) (MDDCP3ex), EC 3.4.16.4
   H2O + Two linked disacharide pentapeptide murein units (uncrosslinked, middle of chain) -> D-Alanine + Two linked disacharide pentapeptide and tetrapeptide murein units (uncrosslinked, middle of chain)  (extracellular space)
   Genes: WP_093361909.1

114. Murein D,D-carboxypeptidase (murein5p4p) (periplasm) (MDDCP4ex), EC 3.4.16.4
   H2O + Two linked disacharide pentapeptide and tetrapeptide murein units (uncrosslinked, middle of chain) -> D-Alanine + Two linked disacharide tetrapeptide murein units (uncrosslinked, middle of chain)  (extracellular space)
   Genes: WP_093361909.1

115. Murein D,D-carboxypeptidase (murein5p3p) (periplasm) (MDDCP5ex), EC 3.4.16.4
   H2O + Two linked disacharide pentapeptide and tripeptide murein units (uncrosslinked, middle of chain) -> D-Alanine + Two linked disacharide tetrapeptide and tripeptide murein units (uncrosslinked, middle of chain)  (extracellular space)
   Genes: WP_093361909.1

116. Myo-inositol 1-phosphatase (MI1PP), EC 3.1.3.25
   H2O + 1D-myo-Inositol 1-phosphate -> Myo-Inositol + Phosphate  (cytosol)
   Genes: WP_093360680.1 or WP_093361103.1 or WP_093362015.1

117. Phospholipase A (phosphatidylglycerol) (PLIPA1)
   H2O + 0.02 Phosphatidylglycerol (Ecoli) -> H+ + 0.36 Hexadecanoate (n-C16:0) + 0.07 Hexadecenoate (n-C16:1) + 0.5 Octadecenoate (n-C18:1) + 0.02 Tetradecanoate (n-C14:0) + 0.05 Tetradecenoate (n-C14:1) + 0.02 Acyl-glycerophosphoglycerol (E.coli)  (cytosol)

118. Lysophospholipase L (acyl-glycerophosphoglycerol) (LPLIPA1)
   H2O + 0.02 Acyl-glycerophosphoglycerol (E.coli) -> Glycerophosphoglycerol + H+ + 0.36 Hexadecanoate (n-C16:0) + 0.07 Hexadecenoate (n-C16:1) + 0.5 Octadecenoate (n-C18:1) + 0.02 Tetradecanoate (n-C14:0) + 0.05 Tetradecenoate (n-C14:1)  (cytosol)
   Genes: WP_093361307.1

119. Undecaprenyl-diphosphatase (UDCPDP)
   H2O + Undecaprenyl diphosphate -> H+ + Phosphate + Undecaprenyl phosphate  (cytosol)
   Genes: WP_093361434.1

120. Undecaprenol-phosphate galactosephosphotransferase (UDCPGT)
   2 H+ + Undecaprenyl phosphate + UDPgalactose -> UMP + Undecaprenyl diphosphate galactose  (cytosol)

121. Undecaprenyl-diphosphatase (periplasm) (UDCPDPex)
   H2O + Undecaprenyl diphosphate -> H+ + Phosphate + Undecaprenyl phosphate  (extracellular space)
   Genes: WP_093361434.1

122. GDP-mannose mannosyl hydrolase (GDPMNH)
   GDP-D-mannose + H2O -> GDP + H+ + D-Mannose  (cytosol)

123. GDP-mannose phyrophosphatase (GDPMNP), EC 3.6.1.21
   GDP-D-mannose + H2O -> GMP + 2 H+ + D-Mannose 1-phosphate  (cytosol)

124. Mannose-1-phosphate guanylyltransferase (GDP) (MAN1PT2), EC 2.7.7.22
   GDP + H+ + D-Mannose 1-phosphate -> GDP-D-mannose + Phosphate  (cytosol)
   Genes: WP_093359097.1

Genes: WP_093360427.1, WP_093360893.1, WP_093358570.1, WP_093359413.1, WP_093360329.1, WP_093361857.1, WP_093361950.1, WP_093362691.1, WP_093359050.1, WP_093359255.1, WP_093360378.1, WP_093360426.1, WP_093360695.1, WP_093359765.1, WP_093359100.1, WP_093360299.1, WP_093360425.1, WP_093362362.1, WP_093360242.1, WP_093360302.1, WP_093362966.1, WP_093363083.1, WP_093358753.1, WP_093361376.1, WP_093362740.1, WP_093361492.1, WP_093358495.1, WP_093358751.1, WP_093362383.1, WP_093359128.1, WP_093361307.1, WP_093359097.1, WP_093361909.1, WP_093360680.1, WP_093361103.1, WP_093362015.1, WP_093359773.1, WP_093362049.1, WP_093361117.1, WP_093361133.1, WP_093359775.1, WP_093361665.1, WP_093359770.1, WP_093359772.1, WP_093359769.1, WP_093359766.1, WP_093361434.1, WP_093361122.1, WP_093359774.1